A KEGG organism pathway
Organism: Acinetobacter zhairuonensis (Prokaryotes > Bacteria > other Gammaproteobacteria > Acinetobacter)
The steps and any description are KEGG's general ones. This genome's genes are matched to them by orthology.
Only part of this genome's gene assignments is listed here.

[Reactions]
  sn-Glycerol 3-phosphate => 1-Acyl-sn-glycerol 3-phosphate. sn-Glycerol 3-phosphate + Acyl-CoA <=> 1-Acyl-sn-glycerol 3-phosphate + CoA (R00851, EC 2.3.1.15). Catalysed by glycerol-3-phosphate O-acyltransferase: plsB (ACJQW4_06880).

Name of this pathway: Glycerolipid metabolism - Acinetobacter zhairuonensis
KEGG pathway azu00561
Class: Metabolism > Lipid metabolism
